DTTP biosynthesis in Candidatus Ruthia endofausta

Class: Pyrimidine metabolism. Proteins placed by automatic annotation (unreviewed entries).

Member: thymidylate synthase (EC 2.1.1.45). Genes: thyA (HUE58_02985, A0A6N0HPB9)
  dUMP + (6R)-5,10-methylene-5,6,7,8-tetrahydrofolate = 7,8-dihydrofolate + dTMP [RHEA:12104]
